Organism: Moritella viscosa, genome GCA_000953735.1 (Gammaproteobacteria); 16 of 20 orthologous groups of one pathway present.

- PurF, Glutamine phosphoribosylpyrophosphate amidotransferase (COG0034; EC 2.4.2.14): MVIS_3042 (CED60959.1, 504 aa)
  5-phospho-beta-D-ribosylamine + L-glutamate + diphosphate = 5-phospho-alpha-D-ribose 1-diphosphate + L-glutamine + H2O
- PurD, Phosphoribosylamine-glycine ligase (COG0151; EC 6.3.4.13): MVIS_0492 (CED58522.1, 429 aa)
  5-phospho-beta-D-ribosylamine + glycine + ATP = N(1)-(5-phospho-beta-D-ribosyl)glycinamide + ADP + phosphate + H(+)
- PurN, Folate-dependent phosphoribosylglycinamide formyltransferase (COG0299; EC 2.1.2.2): MVIS_0703 (CED58732.1, 215 aa)
  N(1)-(5-phospho-beta-D-ribosyl)glycinamide + (6R)-10-formyltetrahydrofolate = N(2)-formyl-N(1)-(5-phospho-beta-D-ribosyl)glycinamide + (6S)-5,6,7,8-tetrahydrofolate + H(+)
- PurT, Formate-dependent phosphoribosylglycinamide formyltransferase (COG0027; EC 2.1.2.-): MVIS_1906 (CED59872.1, 393 aa)
- PurU, Formyltetrahydrofolate hydrolase (COG0788; EC 3.5.1.10): MVIS_3498 (CED61404.1, 277 aa)
  (6R)-10-formyltetrahydrofolate + H2O = (6S)-5,6,7,8-tetrahydrofolate + formate + H(+)
- PurL1, Phosphoribosylformylglycinamidine (FGAM) synthase, synthetase domain (COG0046; EC 6.3.5.3): MVIS_0824 (CED58851.1, 1297 aa)
  N(2)-formyl-N(1)-(5-phospho-beta-D-ribosyl)glycinamide + L-glutamine + ATP + H2O = 2-formamido-N(1)-(5-O-phospho-beta-D-ribosyl)acetamidine + L-glutamate + ADP + phosphate + H(+)
- PurL2, Phosphoribosylformylglycinamidine (FGAM) synthase, glutamine amidotransferase domain (COG0047; EC 6.3.5.3): MVIS_0824 (CED58851.1, 1297 aa)
  N(2)-formyl-N(1)-(5-phospho-beta-D-ribosyl)glycinamide + L-glutamine + ATP + H2O = 2-formamido-N(1)-(5-O-phospho-beta-D-ribosyl)acetamidine + L-glutamate + ADP + phosphate + H(+)
- PurM, Phosphoribosylaminoimidazole (AIR) synthetase (COG0150; EC 6.3.3.1): MVIS_0704 (CED58733.1, 346 aa)
  2-formamido-N(1)-(5-O-phospho-beta-D-ribosyl)acetamidine + ATP = 5-amino-1-(5-phospho-beta-D-ribosyl)imidazole + ADP + phosphate + H(+)
- PurE, Phosphoribosylcarboxyaminoimidazole (NCAIR) mutase (COG0041; EC 5.4.99.18): MVIS_4332 (CED62209.1, 169 aa)
  5-carboxyamino-1-(5-phospho-D-ribosyl)imidazole + H(+) = 5-amino-1-(5-phospho-D-ribosyl)imidazole-4-carboxylate
- PurC, Phosphoribosylaminoimidazole-succinocarboxamide (SAICAR) synthase (COG0152; EC 6.3.2.6): MVIS_2276 (CED60224.1, 367 aa)
  5-amino-1-(5-phospho-D-ribosyl)imidazole-4-carboxylate + L-aspartate + ATP = (2S)-2-[5-amino-1-(5-phospho-beta-D-ribosyl)imidazole-4-carboxamido]succinate + ADP + phosphate + 2 H(+)
- PurB, Adenylosuccinate lyase (COG0015; EC 4.3.2.2): MVIS_3275 (CED61183.1, 455 aa)
  (1) N(6)-(1,2-dicarboxyethyl)-AMP = fumarate + AMP. (2) (2S)-2-[5-amino-1-(5-phospho-beta-D-ribosyl)imidazole-4-carboxamido]succinate = 5-amino-1-(5-phospho-beta-D-ribosyl)imidazole-4-carboxamide + fumarate
- PurH, Phosphoribosylaminoimidazolecarboxamide formyltransferase (AICAR transformylase) (COG0138; EC 2.1.2.3): MVIS_0493 (CED58523.1, 530 aa)
  (6R)-10-formyltetrahydrofolate + 5-amino-1-(5-phospho-beta-D-ribosyl)imidazole-4-carboxamide = 5-formamido-1-(5-phospho-D-ribosyl)imidazole-4-carboxamide + (6S)-5,6,7,8-tetrahydrofolate
- PurA, Adenylosuccinate synthase (COG0104; EC 6.3.4.4): MVIS_0507 (CED58537.1, 432 aa)
  IMP + L-aspartate + GTP = N(6)-(1,2-dicarboxyethyl)-AMP + GDP + phosphate + 2 H(+)
- GuaB, IMP dehydrogenase/GMP reductase (COG0516; EC 1.1.1.205): MVIS_0738 (CED58767.1, 487 aa), MVIS_1157 (CED59160.1, 346 aa)
  IMP + NAD(+) + H2O = XMP + NADH + H(+)
- GuaA1, GMP synthase, glutamine amidotransferase domain (COG0518; EC 6.3.5.2): MVIS_0739 (CED58768.1, 526 aa), MVIS_0917 (CED58929.1, 239 aa), MVIS_1727 (CED59700.1, 243 aa)
  XMP + L-glutamine + ATP + H2O = GMP + L-glutamate + AMP + diphosphate + 2 H(+)
- GuaA2, GMP synthase, PP-ATPase domain/subunit (COG0519; EC 6.3.5.2): MVIS_0739 (CED58768.1, 526 aa)
  XMP + L-glutamine + ATP + H2O = GMP + L-glutamate + AMP + diphosphate + 2 H(+)
Not found in this genome: PurS (COG1828), PurK (COG0026), PurP (COG1759), PurO (COG3363)

Pathway or system: Purine biosynthesis.
